Pentose phosphate pathway in Rhodococcus jostii RHA1
Subsystem of EMBL GEMs Rhodococcus jostii RHA1, a genome-scale metabolic model of Rhodococcus jostii RHA1. It holds 11 reactions and 20 genes.
The model file names no subsystems; reactions are grouped by the subsystem or pathway that their identifiers have in BiGG, VMH, KEGG or MetaCyc, so a group may be only a fragment of its pathway.

1. Beta-D-Glucose-6-phosphate NADP+ 1-oxoreductase (G6PBDH), EC 1.1.1.49
   Nicotinamide adenine dinucleotide phosphate + Beta D glucose 6 phosphate => 6-phospho-D-glucono-1,5-lactone + H+ + Nicotinamide adenine dinucleotide phosphate - reduced  (cytosol)
   Genes: WP_011595119.1 or WP_011597784.1

2. Glucose 6-phosphate dehydrogenase (G6PDH2r), EC 1.1.1.49
   D-Glucose 6-phosphate + Nicotinamide adenine dinucleotide phosphate <=> 6-phospho-D-glucono-1,5-lactone + H+ + Nicotinamide adenine dinucleotide phosphate - reduced  (cytosol)
   Genes: WP_011595119.1 or WP_011597784.1 or WP_011598879.1

3. 6-phosphogluconolactonase (PGL), EC 3.1.1.31
   6-phospho-D-glucono-1,5-lactone + H2O => 6-Phospho-D-gluconate + H+  (cytosol)
   Genes: WP_005564790.1 or WP_011593912.1

4. 6-phosphogluconate dehydratase (EDD), EC 4.2.1.12
   6-Phospho-D-gluconate => 2-Dehydro-3-deoxy-D-gluconate 6-phosphate + H2O  (cytosol)
   Genes: WP_011595118.1 or WP_011595767.1

5. 2-dehydro-3-deoxy-phosphogluconate aldolase (EDA), EC 4.1.2.55
   2-Dehydro-3-deoxy-D-gluconate 6-phosphate => Glyceraldehyde 3-phosphate + Pyruvate  (cytosol)
   Genes: WP_009475030.1 or WP_009475152.1 or WP_011595484.1

6. Transaldolase (TALA), EC 2.2.1.2
   Glyceraldehyde 3-phosphate + Sedoheptulose 7-phosphate <=> D-Erythrose 4-phosphate + D-Fructose 6-phosphate  (cytosol)
   Genes: WP_011598880.1

7. Transketolase (TKT2), EC 2.2.1.1
   D-Erythrose 4-phosphate + D-Xylulose 5-phosphate <=> D-Fructose 6-phosphate + Glyceraldehyde 3-phosphate  (cytosol)
   Genes: WP_011598881.1 or (WP_011594055.1 and WP_011594056.1)

8. Transketolase (TKT1), EC 2.2.1.1
   Alpha-D-Ribose 5-phosphate + D-Xylulose 5-phosphate <=> Glyceraldehyde 3-phosphate + Sedoheptulose 7-phosphate  (cytosol)
   Genes: WP_011598881.1 or (WP_011594055.1 and WP_011594056.1)

9. Phosphogluconate dehydrogenase (GND), EC 1.1.1.44
   6-Phospho-D-gluconate + Nicotinamide adenine dinucleotide phosphate => CO2 + Nicotinamide adenine dinucleotide phosphate - reduced + D-Ribulose 5-phosphate  (cytosol)
   Genes: WP_009480510.1 or WP_011596260.1 or WP_011600600.1

10. Ribulose 5-phosphate 3-epimerase (RPE), EC 5.1.3.1
   D-Ribulose 5-phosphate <=> D-Xylulose 5-phosphate  (cytosol)
   Genes: WP_005241758.1

11. Ribose-5-phosphate isomerase (RPI), EC 5.3.1.6
   Alpha-D-Ribose 5-phosphate <=> D-Ribulose 5-phosphate  (cytosol)
   Genes: WP_011594413.1 or WP_011595579.1

Genes: WP_009475030.1, WP_009475152.1, WP_011595484.1, WP_011595118.1, WP_011595767.1, WP_011595119.1, WP_011597784.1, WP_011598879.1, WP_009480510.1, WP_011596260.1, WP_011600600.1, WP_005564790.1, WP_011593912.1, WP_005241758.1, WP_011594413.1, WP_011595579.1, WP_011598880.1, WP_011598881.1, WP_011594055.1, WP_011594056.1